Complex: Predicted complex COX3-COX7A2L-CYTB-UQCR10 and others
Organism: Homo sapiens
Complex Portal accession: CPX-19909

Components:
1. COX7A2L (Cytochrome c oxidase subunit 7A2-like, mitochondrial, UniProt O14548)
2. UQCRQ (Cytochrome b-c1 complex subunit 8, UniProt O14949)
3. CYTB (Cytochrome b, UniProt P00156)
4. COX3 (Cytochrome c oxidase subunit 3, UniProt P00414)
5. UQCRH (Cytochrome b-c1 complex subunit 6, mitochondrial, UniProt P07919)
6. UQCRB (Cytochrome b-c1 complex subunit 7, UniProt P14927)
7. UQCRC2 (Cytochrome b-c1 complex subunit 2, mitochondrial, UniProt P22695)
8. UQCRC1 (Cytochrome b-c1 complex subunit 1, mitochondrial, UniProt P31930)
9. UQCR10 (Cytochrome b-c1 complex subunit 9, UniProt Q9UDW1)

hu.MAP: huMAP3_09600.1
Evidence: machine learning method evidence used in automatic assertion (ECO:0008004)